Lysine metabolism in Aromatoleum aromaticum EbN1
Subsystem of EMBL GEMs Aromatoleum aromaticum EbN1, a genome-scale metabolic model of Aromatoleum aromaticum EbN1. It holds 17 reactions and 8 genes.
The model file names no subsystems; reactions are grouped by the subsystem or pathway that their identifiers have in BiGG, VMH, KEGG or MetaCyc, so a group may be only a fragment of its pathway.

reaction | equation | compartment | EC | gene rule | PMID
LYSMO: Lysine oxygenase | L-Lysine + O2 => CO2 + H+ + H2O + 5-Aminopentanamide | cytosol | 1.13.12.2 | - | -
APENTAMAH | H2O + 5-Aminopentanamide => 5-Aminopentanoate + Ammonia | cytosol | 3.5.1.30 | - | -
APTNAT: 5-aminopentanoate:2-oxoglutarate aminotransferase | 2-Oxoglutarate + 5-Aminopentanoate <=> L-Glutamate + 5-Oxopentanoate | cytosol | 2.6.1.48 | - | -
AATA: 2 aminoadipate transaminase | L-Glutamate + 2 Oxoadipate <=> 2-Oxoglutarate + L 2 Aminoadipate | cytosol | 2.6.1.39 | - | -
DLYSOXGAT: D Lysine2 oxoglutarate aminotransferase | 2-Oxoglutarate + D-Lysine <=> D-Glutamate + 6-Amino-2-oxohexanoate | cytosol | - | WP_011236165.1 | -
AOXHEXCYCL: PPD2CSPp spontaneous cyclization reaction | 6-Amino-2-oxohexanoate <=> H2O + Delta1-Piperideine-2-carboxylate | cytosol | - | - | -
1PPDCRc: L PipecolateNADP 2 oxidoreductase | H+ + NADPH + Delta1-Piperideine-2-carboxylate => NADP+ + L-Pipecolate | cytosol | 1.5.1.21 | - | -
LPCOXc: L Pipecolateoxygen 1 6 oxidoreductase | O2 + L-Pipecolate => H+ + Hydrogen peroxide + 2,3,4,5-Tetrahydropyridine-2-carboxylate | cytosol | 1.5.3.7 | - | -
AADSACYCL: AAPSAS | H+ + H2O + 2,3,4,5-Tetrahydropyridine-2-carboxylate <=> L 2 Aminoadipate 6 semialdehyde | cytosol | 1.2.1.31, 1.4.1.18 | - | -
AASAD3: L-aminoadipate-semialdehyde dehydrogenase (NADH) | H2O + NAD+ + L 2 Aminoadipate 6 semialdehyde => 2 H+ + NADH + L 2 Aminoadipate | cytosol | 1.2.1.31 | WP_011239320.1 | -
DLYSPYRAT: D Lysinepyruvate aminotransferase | Pyruvate + D-Lysine <=> D-Alanine + 6-Amino-2-oxohexanoate | cytosol | - | WP_011236165.1 | -
OXPTNDH: Glutarate-semialdehyde:NAD+ oxidoreductase | H2O + NAD+ + 5-Oxopentanoate => 2 H+ + NADH + Glutarate | cytosol | 1.2.1.20 | WP_011237526.1 or WP_011238349.1 | -
GLCOAS: Glutaryl-CoA synthetase | ATP + CoA + Glutarate => ADP + Phosphate + Glutaryl-CoA | cytosol | 6.2.1.6 | WP_011236531.1 | -
GLUTCOADHc: Glutaryl-CoA dehydrogenase (citosol) | FAD + H+ + Glutaryl-CoA => Crotonoyl-CoA + CO2 + FADH2 | cytosol | 1.3.99.7 | WP_011237524.1 | -
LYSRC: Lysine racemase | L-Lysine <=> D-Lysine | cytosol | 5.1.1.9 | - | -
OXOADLR: 2 Oxoadipatelipoamde 2 oxidoreductase decarboxylating and acceptor succinylating | H+ + 2 Oxoadipate + Lipoamide => CO2 + S-Glutaryldihydrolipoamide | cytosol | 1.2.4.2 | WP_011239596.1 | -
GLCOASYNT: Glutaryl CoAdihydrolipoamide S succinyltransferase | CoA + S-Glutaryldihydrolipoamide => Dihydrolipoamide + Glutaryl-CoA | cytosol | 2.3.1.61 | WP_011239597.1 | -